Fructose and mannose metabolism in Rhodococcus kyotonensis KB10
Subsystem of EMBL GEMs Rhodococcus kyotonensis KB10, a genome-scale metabolic model of Rhodococcus kyotonensis KB10. It holds 4 reactions and 4 genes.
The model file names no subsystems; reactions are grouped by the subsystem or pathway that their identifiers have in BiGG, VMH, KEGG or MetaCyc, so a group may be only a fragment of its pathway.

1. D Fructose 1 phosphate D glyceraldehyde 3 phosphate lyase (FBA2), EC 4.1.2.13
   D-Fructose 1-phosphate <-> Dihydroxyacetone phosphate + D-Glyceraldehyde  (cytosol)

2. Mannose 1 phosphate guanylyltransferase (MAN1PT), EC 2.7.7.13
   GTP + H+ + D-Mannose 1-phosphate -> GDP-D-mannose + Diphosphate  (cytosol)
   Genes: WP_068421652.1

3. L-rhamnose transport via proton symport (RMNt)
   H+ [extracellular space] + L-Rhamnose [extracellular space] -> H+ [cytosol] + L-Rhamnose [cytosol]
   Genes: WP_068425253.1

4. D sorbitol dehydrogenase  D fructose producing (SBTD_D2), EC 1.1.1.15
   Nicotinamide adenine dinucleotide + D-Sorbitol -> D-Fructose + H+ + Nicotinamide adenine dinucleotide - reduced  (cytosol)
   Genes: WP_068427542.1 or WP_068430223.1

Genes: WP_068421652.1, WP_068425253.1, WP_068427542.1, WP_068430223.1